Lipoprotein biosynthesis (diacylglyceryl transfer) in Desulfobotulus mexicanus

Class: Protein modification. Proteins placed by automatic annotation (unreviewed entries).

Member: phosphatidylglycerol--prolipoprotein diacylglyceryl transferase (EC 2.5.1.145). Genes: lgt (FIM25_13835, A0A5S5MDA7)
  L-cysteinyl-[prolipoprotein] + a 1,2-diacyl-sn-glycero-3-phospho-(1'-sn-glycerol) = an S-1,2-diacyl-sn-glyceryl-L-cysteinyl-[prolipoprotein] + sn-glycerol 1-phosphate + H(+) [RHEA:56712]
